Hydrogen sulfide biosynthesis in Rhodoplanes roseus

Class: Sulfur metabolism. Proteins placed by automatic annotation (unreviewed entries).

Sub-pathway: sulfite from sulfate
Step 1 of 3: sulfate adenylyltransferase (EC 2.7.7.4); adenylyl-sulfate kinase (EC 2.7.1.25). Genes: cysN (CH341_12080, A0A327L063), cysN (CH341_01685, A0A327L446)
  sulfate + ATP + H(+) = adenosine 5'-phosphosulfate + diphosphate [RHEA:18133]
  adenosine 5'-phosphosulfate + ATP = 3'-phosphoadenylyl sulfate + ADP + H(+) [RHEA:24152]
